Lipopolysaccharide biosynthesis in Sulfurimicrobium lacus

Class: Bacterial outer membrane biogenesis. Proteins placed by automatic annotation (unreviewed entries).

Member: 3-deoxy-8-phosphooctulonate synthase (EC 2.5.1.55). Genes: kdsA1 (SKTS_16210, A0A6F8VD96)
  D-arabinose 5-phosphate + phosphoenolpyruvate + H2O = 3-deoxy-alpha-D-manno-2-octulosonate-8-phosphate + phosphate [RHEA:14053]
